RNA processing > RNA modification > rRNA/tRNA methylation > TRM140 tRNA cytidine-methyltransferase
Chondrus crispus, MapMan bin assignment (Mercator4 X4, Ensembl Plants 39)

Identifier: 16.7.7.11
Parent bin: RNA processing > RNA modification > rRNA/tRNA methylation

Genes assigned to this bin (1):
- CHC_T00007703001 (hypothetical protein)
